Glycolysis / Gluconeogenesis in Hamiltonella defensa subsp. Acyrthosiphon pisum (strain 5AT)
Subsystem of Path2Models BMID000000140873, a genome-scale metabolic model of Hamiltonella defensa subsp. Acyrthosiphon pisum (strain 5AT). It holds 27 reactions and 30 genes.
The model assigns no subsystems; reactions are grouped by the KEGG pathway of their KEGG reaction, so a group may be only a fragment of its pathway. Arrows are two-way because the pipeline did not curate directions.

reaction | equation | compartment | EC | gene rule | PMID
MNXR2184_i: D-fructose-1,6-bisphosphate D-glyceraldehyde-3-phosphate-lyase (glycerone-phosphate-forming) | D-fructofuranose 1,6-bisphosphate(4-) <=> D-glyceraldehyde 3-phosphate + glycerone phosphate | intracellular | 4.1.2.13 | fbaA or MetaCyc_GJAB_1558_MONOMER | -
MNXR2549_i: D-glyceraldehyde-3-phosphate:NAD+ oxidoreductase (phosphorylating) | H(+) + NADH(2-) + 3-phosphonato-D-glyceroyl phosphate(4-) <=> D-glyceraldehyde 3-phosphate + NAD(+) + phosphate | intracellular | 1.2.1.12, 1.2.1.13, 1.2.1.59 | gap or MetaCyc_GJAB_23_MONOMER | -
MNXR5115_i: D-glyceraldehyde-3-phosphate aldose-ketose-isomerase | glycerone phosphate <=> D-glyceraldehyde 3-phosphate | intracellular | 5.3.1.1 | tpiA or MetaCyc_GJAB_53_MONOMER | -
MNXR2550_i: D-glyceraldehyde-3-phosphate:NADP+ oxidoreductase (phosphorylating) | H(+) + 3-phosphonato-D-glyceroyl phosphate(4-) + NADPH <=> NADP(+) + D-glyceraldehyde 3-phosphate + phosphate | intracellular | 1.2.1.13, 1.2.1.59 | gap or MetaCyc_GJAB_23_MONOMER | -
MNXR60456_i: enzyme N6-(dihydrolipoyl)lysine:NAD+ oxidoreductase | H(+) + NADH(2-) + Enzyme N6-(lipoyl)lysine <=> dihydrolipoylprotein + NAD(+) | intracellular | 1.8.1.4 | lpdA or sucA or odhB or aceF or aceE | -
MNXR15075_i: acetyl-CoA:enzyme N6-(dihydrolipoyl)lysine S-acetyltransferase | dihydrolipoylprotein + acetyl-CoA(4-) <=> CoA + [Dihydrolipoyllysine-residue acetyltransferase] S-acetyldihydrolipoyllysine | intracellular | 2.3.1.12 | aceF or lpdA or aceE | -
MNXR59470_i: R03270 | H(+) + [Dihydrolipoyllysine-residue acetyltransferase] S-acetyldihydrolipoyllysine + Thiamine diphosphate <=> 2-Hydroxyethyl-ThPP + Enzyme N6-(lipoyl)lysine | intracellular | 1.2.4.1 | aceE or lpdA or aceF | -
MNXR59103_i: pyruvate:thiamin diphosphate acetaldehydetransferase (decarboxylating) | H(+) + H(+) + pyruvate + Thiamine diphosphate <=> CO(2) + 2-Hydroxyethyl-ThPP | intracellular | 1.2.4.1, 2.2.1.6, 4.1.1.1 | aceE or lpdA or aceF or MetaCyc_GJAB_2067_MONOMER | -
MNXR4383_i: ATP:oxaloacetate carboxy-lyase (transphosphorylating;phosphoenolpyruvate-forming) | CO(2) + ADP + phosphoenolpyruvate <=> ATP + oxaloacetate | intracellular | 4.1.1.49 | pckA or MetaCyc_GJAB_383_MONOMER | -
MNXR55831_i: GTP:oxaloacetate carboxy-lyase (adding GTP;phosphoenolpyruvate-forming) | H(+) + oxaloacetate + GTP <=> CO(2) + GDP(2-) + phosphoenolpyruvate | intracellular | 4.1.1.32 | pckA or MetaCyc_GJAB_383_MONOMER | -
MNXR56605_i: pyruvate:ferredoxin 2-oxidoreductase (CoA-acetylating) | H(+) + CO(2) + reduced ferredoxin + acetyl-CoA(4-) <=> CoA + oxidized ferredoxin + pyruvate | intracellular | 1.2.7.-, 1.2.7.1 | lpdA or aceF or aceE | -
MNXR4545_i: ATP:pyruvate 2-O-phosphotransferase | pyruvate + ATP <=> H(+) + ADP + phosphoenolpyruvate | intracellular | 2.7.1.40 | pykF or ndk or MetaCyc_GJAB_809_MONOMER | -
MNXR1898_i: 2-phospho-D-glycerate hydro-lyase (phosphoenolpyruvate-forming) | H2O + phosphoenolpyruvate <=> 2-phospho-D-glycerate | intracellular | 4.2.1.11 | eno or MetaCyc_GJAB_771_MONOMER | -
MNXR4195_i: 2-Phospho-D-glycerate 2,3-phosphomutase | 3-phospho-D-glycerate <=> 2-phospho-D-glycerate | intracellular | 5.4.2.1, 5.4.2.4 | gpmA or MetaCyc_GJAB_266_MONOMER | -
MNXR57656_i: ITP:oxaloacetate carboxy-lyase (adding ITP; phosphoenolpyruvate-forming) | H(+) + CO(2) + phosphoenolpyruvate + IDP <=> ITP(3-) + oxaloacetate | intracellular | 4.1.1.32, 4.1.1.49 | pckA | -
MNXR648_i: ethanol:NAD+ oxidoreductase | H(+) + NADH(2-) + acetaldehyde <=> ethanol + NAD(+) | intracellular | 1.1.1.1, 1.1.1.6, 1.1.1.71, 1.1.1.78 | - | -
MNXR39694_i: ATP:D-fructose-6-phosphate 1-phosphotransferase | H(+) + D-fructofuranose 1,6-bisphosphate(4-) + ADP <=> ATP + beta-D-fructofuranose 6-phosphate(2-) | intracellular | 2.7.1.11 | pfkA or MetaCyc_GJAB_1910_MONOMER | -
MNXR35757_i: alpha-D-Glucose 6-phosphate ketol-isomerase | beta-D-fructofuranose 6-phosphate(2-) <=> alpha-D-glucose 6-phosphate(2-) | intracellular | 5.3.1.9 | pgi or MetaCyc_GJAB_49_MONOMER | -
MNXR15133_i: Protein-N(pai)-phosphohistidine:sugar N(pai)-phosphotransferase | 2 H(+) + alpha-D-glucose 6-phosphate(2-) + Protein histidine <=> D-glucopyranose + Protein N(pi)-phospho-L-histidine | intracellular | 2.7.1.69 | crr or ptsG | -
MNXR15929_i: Protein-N(pai)-phosphohistidine:sugar N(pai)-phosphotransferase | 2 H(+) + arbutin 6-phosphate + Protein histidine <=> hydroquinone O-beta-D-glucopyranoside + Protein N(pi)-phospho-L-histidine | intracellular | 2.7.1.69 | crr | -
MNXR59641_i: Protein-N(pai)-phosphohistidine:sugar N(pai)-phosphotransferase | 2 H(+) + salicin-6-phosphate + Protein histidine <=> salicin + Protein N(pi)-phospho-L-histidine | intracellular | 2.7.1.69 | crr | -
MNXR6501_i: alpha-D-Glucose 6-phosphate ketol-isomerase | alpha-D-glucose 6-phosphate(2-) <=> beta-D-glucose 6-phosphate(2-) | intracellular | 5.1.3.15, 5.3.1.9 | pgi | -
MNXR31472_i: D-glucose-6-phosphate aldose-ketose-isomerase | beta-D-fructofuranose 6-phosphate(2-) <=> beta-D-glucose 6-phosphate(2-) | intracellular | 5.3.1.9 | pgi or MetaCyc_GJAB_49_MONOMER | -
MNXR39683_i: D-Fructose-1,6-bisphosphate 1-phosphohydrolase | H2O + D-fructofuranose 1,6-bisphosphate(4-) <=> beta-D-fructofuranose 6-phosphate(2-) + phosphate | intracellular | 3.1.3.11 | pfkA or MetaCyc_GJAB_1489_MONOMER | -
MNXR39702_i: ADP:D-fructose-6-phosphate 1-phosphotransferase | H(+) + AMP + D-fructofuranose 1,6-bisphosphate(4-) <=> ADP + beta-D-fructofuranose 6-phosphate(2-) | intracellular | 2.7.1.146 | pfkA | -
MNXR1775_i: 3-phospho-D-glycerate 1,2-phosphomutase | H(+) + 2,3-bisphosphonato-D-glycerate(5-) <=> 3-phosphonato-D-glyceroyl phosphate(4-) | intracellular | 5.4.2.1, 5.4.2.4 | MetaCyc_GJAB_266_MONOMER | -
MNXR4189_i: ATP:3-phospho-D-glycerate 1-phosphotransferase | 3-phosphonato-D-glyceroyl phosphate(4-) + ADP <=> 3-phospho-D-glycerate + ATP | intracellular | 2.7.2.3 | HDEF_RS06935 or MetaCyc_GJAB_1559_MONOMER | -